Transport, extracellular in Rhodotorula sp.
Subsystem of Rhodotorula_sp_JG_1b (RamanLab/Metabolic-Modelling-of-the-ISS-Microbiome), a genome-scale metabolic model of Rhodotorula sp.. It holds 39 reactions and 32 genes.
The model file names no subsystems; reactions are grouped by the subsystem or pathway that their identifiers have in BiGG, VMH, KEGG or MetaCyc, so a group may be only a fragment of its pathway.

reaction | equation | compartment | EC | gene rule | PMID
PTRCt3i_e0: putrescine transport in via proton antiport irreversible | H+ [cytosol] + Putrescine [extracellular space] -> Putrescine [cytosol] + H+ [extracellular space] | several | - | RHOSPDRAFT_20397 | -
CHLt2_e0: choline transport via proton symport | Choline [extracellular space] + H+ [extracellular space] -> Choline [cytosol] + H+ [cytosol] | several | - | RHOSPDRAFT_28626 | -
URIt2_e0: uridine transport in via proton symport | H+ [extracellular space] + Uridine [extracellular space] -> H+ [cytosol] + Uridine [cytosol] | several | - | RHOSPDRAFT_27964 | -
PYRt2_e0: pyruvate transport in via proton symport | H+ [extracellular space] + Pyruvate [extracellular space] -> H+ [cytosol] + Pyruvate [cytosol] | several | - | RHOSPDRAFT_14283 | -
GLNt2r_e0: L glutamine reversible transport via proton symport | L-Glutamine [extracellular space] + H+ [extracellular space] <-> L-Glutamine [cytosol] + H+ [cytosol] | several | - | RHOSPDRAFT_30753 and RHOSPDRAFT_33893 | -
ACt2r_e0: acetate reversible transport via proton symport | Acetate [extracellular space] + H+ [extracellular space] <-> Acetate [cytosol] + H+ [cytosol] | several | - | RHOSPDRAFT_34382 | -
METt2r_e0: L methionine reversible transport via proton symport | H+ [extracellular space] + L-Methionine [extracellular space] <-> H+ [cytosol] + L-Methionine [cytosol] | several | - | RHOSPDRAFT_10707 and RHOSPDRAFT_30753 | -
G3PCt_e0: glycero 3 phosphocholine transport extracellular to cytosol | Glycerophosphocholine [extracellular space] <-> Glycerophosphocholine [cytosol] | several | - | RHOSPDRAFT_33380 | -
H2Ot_e0: H2O transport via diffusion | H2O [extracellular space] <-> H2O [cytosol] | several | - | RHOSPDRAFT_36966 | -
PROt2r_e0: L proline reversible transport via proton symport | H+ [extracellular space] + L-Proline [extracellular space] <-> H+ [cytosol] + L-Proline [cytosol] | several | - | RHOSPDRAFT_30753 | -
MALTt2_e0: maltose transport in via proton symport | H+ [extracellular space] + Maltose [extracellular space] -> H+ [cytosol] + Maltose [cytosol] | several | - | RHOSPDRAFT_30587 | -
GTHRDt2_e0: glutathione transport | GSH [extracellular space] -> GSH [cytosol] | several | - | RHOSPDRAFT_29069 | -
ALLTTti_e0: allantoate irreversible uniport | Allantoate [extracellular space] -> Allantoate [cytosol] | several | - | RHOSPDRAFT_33560 | -
GLYt2r_e0: glycine reversible transport via proton symport | Glycine [extracellular space] + H+ [extracellular space] <-> Glycine [cytosol] + H+ [cytosol] | several | - | RHOSPDRAFT_30753 and RHOSPDRAFT_33893 | -
ABUTt2r_e0: 4 aminobutyrate reversible transport in via proton symport | GABA [extracellular space] + H+ [extracellular space] <-> GABA [cytosol] + H+ [cytosol] | several | - | RHOSPDRAFT_30061 | -
5AOPt2_e0: 5 Aminolevulinate transport in via proton symport | 5-Aminolevulinate [extracellular space] + H+ [extracellular space] -> 5-Aminolevulinate [cytosol] + H+ [cytosol] | several | - | RHOSPDRAFT_30061 | -
ARGt2r_e0: L arganine reversible transport via proton symport | L-Arginine [extracellular space] + H+ [extracellular space] <-> L-Arginine [cytosol] + H+ [cytosol] | several | - | RHOSPDRAFT_30753 | -
SO4ti_e0: sulfate irreversible uniport | Sulfate [extracellular space] -> Sulfate [cytosol] | several | - | RHOSPDRAFT_3537 and RHOSPDRAFT_19242 | -
ORNt2r_e0: orntithine reversible transport in via proton symport | H+ [extracellular space] + 2,5-Diaminopentanoate [extracellular space] <-> H+ [cytosol] + 2,5-Diaminopentanoate [cytosol] | several | - | RHOSPDRAFT_30753 | -
GLYCt2_e0: glycerol transport via symport | Glycerol [extracellular space] + H+ [extracellular space] -> Glycerol [cytosol] + H+ [cytosol] | several | - | RHOSPDRAFT_16926 | -
SO3ti_e0: sulfite transport efflux cytosol to extracellular | Sulfite [cytosol] -> Sulfite [extracellular space] | several | - | RHOSPDRAFT_10602 | -
SPRMt2i_e0: spermine transport via proton antiport irreversible | H+ [cytosol] + Spermine [extracellular space] -> Spermine [cytosol] + H+ [extracellular space] | several | - | RHOSPDRAFT_34366 and RHOSPDRAFT_20397 | -
NACt_e0: Nicotinic acid transport | Niacin [extracellular space] <-> Niacin [cytosol] | several | - | RHOSPDRAFT_33905 | -
ATPS_c0: ATPase cytosolic | ATP [cytosol] + H2O [cytosol] -> ADP [cytosol] + Phosphate [cytosol] + H+ [extracellular space] | several | 3.6.1.15, 3.6.1.3, 3.6.1.5 | RHOSPDRAFT_35705 | -
GLCt1_e0: glucose transport uniport | D-Glucose [extracellular space] -> D-Glucose [cytosol] | several | - | RHOSPDRAFT_36658 and RHOSPDRAFT_18197 | -
CYSt2r_e0: L cysteine reversible transport via proton symport | L-Cysteine [extracellular space] + H+ [extracellular space] <-> L-Cysteine [cytosol] + H+ [cytosol] | several | - | RHOSPDRAFT_30753 | -
G3PIt_e0: glycero 3 phospho 1 inositol transport extracellular to cytosol | sn-glycero-3-Phospho-1-inositol [extracellular space] <-> sn-glycero-3-Phospho-1-inositol [cytosol] | several | - | RHOSPDRAFT_33380 | -
NH4t_e0: ammonia reversible transport | Ammonia [extracellular space] <-> Ammonia [cytosol] | several | - | RHOSPDRAFT_20731 | -
PEPDt3_e0: peptide transport in via proton symport | H+ [extracellular space] + Peptide [extracellular space] -> H+ [cytosol] + Peptide [cytosol] | several | - | RHOSPDRAFT_22969 | -
SPMDt3i_e0: spermidine transport in via proton antiport | H+ [cytosol] + Spermidine [extracellular space] -> Spermidine [cytosol] + H+ [extracellular space] | several | - | RHOSPDRAFT_20397 | -
LYSt2r_e0: L lysine reversible transport via proton symport | H+ [extracellular space] + L-Lysine [extracellular space] <-> H+ [cytosol] + L-Lysine [cytosol] | several | - | RHOSPDRAFT_30753 | -
PIt2r_e0: phosphate reversible transport via symport | H+ [extracellular space] + Phosphate [extracellular space] <-> H+ [cytosol] + Phosphate [cytosol] | several | - | RHOSPDRAFT_28094 and RHOSPDRAFT_33803 and RHOSPDRAFT_16844 | -
ADEt2_e0: adenine transport in via proton symport | Adenine [extracellular space] + H+ [extracellular space] -> Adenine [cytosol] + H+ [cytosol] | several | - | RHOSPDRAFT_32476 | -
PNTOt2_e0: Pantothenate reversible transport via proton symport | H+ [extracellular space] + PAN [extracellular space] <-> H+ [cytosol] + PAN [cytosol] | several | - | RHOSPDRAFT_14996 | -
GUAt2r_e0: guanine reversible transport via proton symport | Guanine [extracellular space] + H+ [extracellular space] <-> Guanine [cytosol] + H+ [cytosol] | several | - | RHOSPDRAFT_32476 | -
ALLTNti_e0: allantoin irreversible uniport | Allantoin [extracellular space] -> Allantoin [cytosol] | several | - | RHOSPDRAFT_18849 | -
ALAt2r_e0: L alanine reversible transport via proton symport | L-Alanine [extracellular space] + H+ [extracellular space] <-> L-Alanine [cytosol] + H+ [cytosol] | several | - | RHOSPDRAFT_30753 and RHOSPDRAFT_33893 | -
UREA2t2_e0: urea reversible transport via proton symport 2 H | 2 H+ [extracellular space] + Urea [extracellular space] <-> 2 H+ [cytosol] + Urea [cytosol] | several | - | RHOSPDRAFT_27156 | -
rxn09649_c0: ATP-dependent permease AUS1 | Zymosterol [extracellular space] -> Zymosterol [cytosol] | several | - | - | -